A KEGG organism pathway
Organism: Sphingopyxis terrae subsp. terrae (Prokaryotes > Bacteria > Alphaproteobacteria > Sphingopyxis)
Projected from a reference pathway through KEGG orthologs, so not all of it need apply to this organism.

Interactions and regulation (reference wiring, genes placed by orthology)
Key: -> activation, -| inhibition, => induced expression, =| repressed expression, --- binding, -+- dissociation, ..> indirect effect, -/- lost interaction, ... state change.
AOA14_18140 [cheA] -> AOA14_18130 [cheY]; AOA14_18125 [cheB] (phosphorylation)
AOA14_18125 [cheB] -> AOA14_12670 [mcp] (demethylation, inhibition)
AOA14_12670 [mcp] -> the complex of AOA14_18135 [cheW] + AOA14_18140 [cheA]
AOA14_18130 [cheY] ..> the complex of AOA14_09690 [fliN] + AOA14_09695 [fliM] + AOA14_09725 [fliG]
the complex of AOA14_09690 [fliN] + AOA14_09695 [fliM] + AOA14_09725 [fliG] ..> the complex of AOA14_09640 [motA] + AOA14_09645 [motB]
AOA14_18120 [cheR] -> AOA14_12670 [mcp] (methylation, inhibition)
AOA14_09690 [fliN] -| AOA14_18130 [cheY] (dephosphorylation)

Genes
AOA14_12670: chemotaxis protein [K03406]
AOA14_18140: chemotaxis protein CheA [K03407; EC 2.7.13.3]
AOA14_18135: chemotaxis protein CheW [K03408]
AOA14_18130: two-component system response regulator [K03413]
AOA14_18125: chemotaxis response regulator protein-glutamate methylesterase [K03412; EC 3.1.1.61, 3.5.1.44]
AOA14_18120: protein-glutamate O-methyltransferase [K00575; EC 2.1.1.80]
AOA14_09725: ABC transporter [K02410]
AOA14_09695: hypothetical protein [K02416]
AOA14_09690: flagellar motor switch protein FliN [K02417]
AOA14_09640: flagellar motor stator protein MotA [K02556]
AOA14_09645: flagellar motor protein MotB [K02557]

The pathway described above: Bacterial chemotaxis - Sphingopyxis terrae subsp. terrae
KEGG pathway ster02030
Class: Cellular Processes > Cell motility
